Organism: Streptomyces calvus. Proteins placed by automatic annotation (unreviewed entries).

Sub-pathway: UDP from UMP (UMPK route)
Step 1 of 1: UMP kinase (EC 2.7.4.22). Genes: pyrH (CD934_08850, A0A514JN69)
  UMP + ATP = UDP + ADP [RHEA:24400]

Sub-pathway: CTP from UDP
Step 2 of 2: CTP synthase (glutamine hydrolyzing) (EC 6.3.4.2). Genes: pyrG (CD934_26810, A0A514JWW8)
  UTP + L-glutamine + ATP + H2O = CTP + L-glutamate + ADP + phosphate + 2 H(+) [RHEA:26426]
  L-glutamine + H2O = L-glutamate + NH4(+) [RHEA:15889]
  UTP + NH4(+) + ATP = CTP + ADP + phosphate + 2 H(+) [RHEA:16597]

Pathway: CTP biosynthesis via de novo pathway (pyrimidine metabolism) in Streptomyces calvus.
